Organism: Brassica rapa
Source: MapMan bin assignment (PLAZA 5.0)

E1 subcomplex (4):
BraA09t42229Z, BraA09t39162Z, BraA08t34425Z, BraA10t42356Z

Dihydrolipoamide acetyltransferase component E2 (3):
BraA06t27158Z, BraA09t38094Z, BraA09t38743Z

Dihydrolipoamide component E3 (2):
BraA01t02046Z BraA03t13147Z

MapMan bin: Lipid metabolism > fatty acid biosynthesis > acetyl-CoA generation > plastidial pyruvate dehydrogenase complex
Identifier: 5.1.2.2
Parent bin: Lipid metabolism > fatty acid biosynthesis > acetyl-CoA generation
Child terms with annotated genes: Lipid metabolism > fatty acid biosynthesis > acetyl-CoA generation > plastidial pyruvate dehydrogenase complex > E1 pyruvate dehydrogenase subcomplex (4); Lipid metabolism > fatty acid biosynthesis > acetyl-CoA generation > plastidial pyruvate dehydrogenase complex > dihydrolipoamide acetyltransferase component E2 (3); Lipid metabolism > fatty acid biosynthesis > acetyl-CoA generation > plastidial pyruvate dehydrogenase complex > dihydrolipoamide dehydrogenase component E3 (2)
